Type VI secretion system in Nitrososphaera viennensis EN76

Genome GCF_000698785.1 (Nitrososphaerota); 1 of 25 orthologous groups present.

- TssD, Type VI secretion system tube protein TssD/Hcp (COG3157): NVIE_RS12700 (WP_227717381.1, 212 aa)
Not found in this genome: TssA (COG3515), TssB (COG3516), TssC (COG3517), TssE (COG3518), TssF (COG3519), TssG (COG3520), TssI (COG3501), TssJ (COG3521), TssK (COG3522), TssL (COG3455), TssM (COG3523), TssN (COG6047), TssO (COG6048), Fha1 (COG3456), PAAR (COG4104), TagF (COG3913), TagJ (COG4455), TagO (COG6040), Tai4 (COG6045), Tsi6 (COG6042), Tsi6 (COG6043), TsiV (COG6046), Tae4 (COG6044), VasL (COG6041)
